# RNA homeostasis > mRNA degradation > mRNA deadenylation > CCR4-NOT complex > deadenylase component *(CAF1)

Organism: Solanum tuberosum
Source: MapMan bin assignment (Mercator4 v7, UniTato)

Genes assigned to this bin (6):
- Soltu.DM.11G017220
- Soltu.DM.06G024080
- Soltu.DM.06G029420
- Soltu.DM.03G031160
- Soltu.DM.01G003220
- Soltu.DM.11G022180

Identifier: 16.1.1.1.2
Parent bin: RNA homeostasis > mRNA degradation > mRNA deadenylation > CCR4-NOT complex
